GMP biosynthesis in Devosia enhydra

Class: Purine metabolism. Proteins placed by automatic annotation (unreviewed entries).

Sub-pathway: GMP from XMP (L-Gln route)
Step 1 of 1: GMP synthase (glutamine-hydrolyzing) (EC 6.3.5.2). Genes: guaA (SAMN02983003_0658, A0A1K2HU81)
  XMP + L-glutamine + ATP + H2O = GMP + L-glutamate + AMP + diphosphate + 2 H(+) [RHEA:11680]
